Organism: Botrytis elliptica. Proteins placed by automatic annotation (unreviewed entries).

Sub-pathway: nicotinate D-ribonucleotide from nicotinate
Step 1 of 1: nicotinate phosphoribosyltransferase (EC 6.3.4.21). Genes: BELL_0045g00100 (A0A4Z1KCG4)
  5-phospho-alpha-D-ribose 1-diphosphate + nicotinate + ATP + H2O = nicotinate beta-D-ribonucleotide + ADP + phosphate + diphosphate [RHEA:36163]

Sub-pathway: quinolinate from L-kynurenine
Step 1 of 3: kynurenine 3-monooxygenase (EC 1.14.13.9). Genes: BNA4 (BELL_0254g00060, A0A4Z1JM51)
  L-kynurenine + NADPH + O2 + H(+) = 3-hydroxy-L-kynurenine + NADP(+) + H2O [RHEA:20545]
Step 2 of 3: kynureninase (EC 3.7.1.3). Genes: BNA5 (BELL_0330g00120, A0A4Z1JK08)
  L-kynurenine + H2O = anthranilate + L-alanine + H(+) [RHEA:16813]
  3-hydroxy-L-kynurenine + H2O = 3-hydroxyanthranilate + L-alanine + H(+) [RHEA:25143]
Step 2 of 3: kynureninase (EC 3.7.1.3). Genes: BNA5 (BELL_0114g00030, A0A4Z1K7E4)
  3-hydroxy-L-kynurenine + H2O = 3-hydroxyanthranilate + L-alanine + H(+) [RHEA:25143]
  L-kynurenine + H2O = anthranilate + L-alanine + H(+) [RHEA:16813]
Step 3 of 3: 3-hydroxyanthranilate 3,4-dioxygenase (EC 1.13.11.6). Genes: BNA1 (BELL_0002g00300, A0A4Z1K4X1)
  3-hydroxyanthranilate + O2 = (2Z,4Z)-2-amino-3-carboxymuconate 6-semialdehyde [RHEA:17953]

Sub-pathway: nicotinate D-ribonucleotide from quinolinate
Step 1 of 1: nicotinate-nucleotide diphosphorylase (carboxylating) (EC 2.4.2.19). Genes: BELL_0087g00250 (A0A4Z1K1U3)
  nicotinate beta-D-ribonucleotide + CO2 + diphosphate = quinolinate + 5-phospho-alpha-D-ribose 1-diphosphate + 2 H(+) [RHEA:12733]

Sub-pathway: deamido-NAD(+) from nicotinate D-ribonucleotide
Step 1 of 1: nicotinate-nucleotide adenylyltransferase (EC 2.7.7.18); nicotinamide-nucleotide adenylyltransferase (EC 2.7.7.1). Genes: BELL_0765g00020 (A0A4Z1JDN1)
  nicotinate beta-D-ribonucleotide + ATP + H(+) = deamido-NAD(+) + diphosphate [RHEA:22860]
  beta-nicotinamide D-ribonucleotide + ATP + H(+) = diphosphate + NAD(+) [RHEA:21360]

Sub-pathway: NAD(+) from deamido-NAD(+) (L-Gln route)
Step 1 of 1: NAD(+) synthase (glutamine-hydrolyzing) (EC 6.3.5.1). Genes: BELL_0875g00010 (A0A4Z1J3G3)
  deamido-NAD(+) + L-glutamine + ATP + H2O = L-glutamate + AMP + diphosphate + NAD(+) + H(+) [RHEA:24384]

Pathway: NAD(+) biosynthesis (cofactor biosynthesis) in Botrytis elliptica.
